EMBL GEMs Yuhushiella deserti CGMCC 4 5579: Oxidative Phosphorylation
Organism: Yuhushiella deserti CGMCC 4 5579
19 reactions and 39 genes.
The model file names no subsystems; reactions are grouped by the subsystem or pathway that their identifiers have in BiGG, VMH, KEGG or MetaCyc, so a group may be only a fragment of its pathway.

1. Cytochrome oxidase bd (ubiquinol-8: 2 protons) (CYTBD)
   2 H+ [cytosol] + 0.5 O2 [cytosol] + Ubiquinol-8 [cytosol] → H2O [cytosol] + Ubiquinone-8 [cytosol] + 2 H+ [extracellular space]
   Genes: WP_092532436.1 and WP_092532880.1 and WP_092532883.1 and WP_092532886.1

2. Formate dehydrogenase (quinone-8: 2 protons) (FDH2), EC 1.2.2.1
   Formate [cytosol] + 3 H+ [cytosol] + Ubiquinone-8 [cytosol] → CO2 [cytosol] + Ubiquinol-8 [cytosol] + 2 H+ [extracellular space]
   Genes: WP_092530316.1

3. Glucose dehydrogenase (ubiquinone-8 as acceptor) (periplasm) (GLCDpp)
   Ubiquinone-8 [cytosol] + D-Glucose [periplasm] + H2O [periplasm] → Ubiquinol-8 [cytosol] + D-Gluconate [periplasm] + H+ [periplasm]
   Genes: WP_092529223.1 or WP_092529589.1

4. L-Lactate dehydrogenase (ubiquinone) (L_LACD2), EC 1.1.2.3
   L-Lactate + Ubiquinone-8 → Pyruvate + Ubiquinol-8  (cytosol)
   Genes: WP_092526741.1 or (WP_092534841.1 and WP_092534844.1 and WP_092534847.1)

5. Pyruvate oxidase (POX)
   H2O + Pyruvate + Ubiquinone-8 → Acetate + CO2 + Ubiquinol-8  (cytosol)
   Genes: WP_092533908.1

6. L-Lactate dehydrogenase (menaquinone) (L_LACD3), EC 1.1.2.3
   L-Lactate + Menaquinone 8 → Menaquinol 8 + Pyruvate  (cytosol)
   Genes: WP_092526741.1 or (WP_092534841.1 and WP_092534844.1 and WP_092534847.1)

7. NADH dehydrogenase (menaquinone-8 & 0 protons) (NADH10)
   H+ + Menaquinone 8 + NADH → Menaquinol 8 + NAD+  (cytosol)
   Genes: WP_092526936.1

8. NADH dehydrogenase (ubiquinone-8 ) (NADH5)
   H+ + NADH + Ubiquinone-8 → NAD+ + Ubiquinol-8  (cytosol)
   Genes: WP_092526936.1 or WP_092529200.1 or WP_092536675.1

9. NADH dehydrogenase (demethylmenaquinone-8 & 0 protons) (NADH9)
   2-Demethylmenaquinone 8 + H+ + NADH → 2-Demethylmenaquinol 8 + NAD+  (cytosol)
   Genes: WP_092526936.1

10. NADPH Quinone Reductase (Ubiquinone-8) (NADPHQR2)
   H+ + NADPH + Ubiquinone-8 → NADP+ + Ubiquinol-8  (cytosol)
   Genes: WP_092533391.1 or WP_092534226.1

11. NADPH Quinone Reductase (Menaquinone-8) (NADPHQR3)
   H+ + Menaquinone 8 + NADPH → Menaquinol 8 + NADP+  (cytosol)
   Genes: WP_092534226.1

12. NADPH Quinone Reductase (2-Demethylmenaquinone-8) (NADPHQR4)
   2-Demethylmenaquinone 8 + H+ + NADPH → 2-Demethylmenaquinol 8 + NADP+  (cytosol)
   Genes: WP_092534226.1

13. NAD transhydrogenase (NADTRHD), EC 1.6.1.3
   NAD+ + NADPH → NADH + NADP+  (cytosol)
   Genes: WP_092526525.1 and WP_092526528.1 and WP_092526532.1

14. Nitrate reductase (Ubiquinol-8) (periplasm) (NO3R1pp)
   2 H+ [cytosol] + Nitrate [cytosol] + Ubiquinol-8 [cytosol] → H2O [cytosol] + Nitrite [cytosol] + Ubiquinone-8 [cytosol] + 2 H+ [periplasm]

15. Nitrite Reductase (NADH) (NTRIR2x), EC 1.7.1.4
   5 H+ + 3 NADH + Nitrite → 2 H2O + 3 NAD+ + Ammonium  (cytosol)
   Genes: (WP_092530793.1 and WP_092530956.1) or (WP_092530534.1 and WP_092530953.1 and WP_092530954.1)

16. QRr
   H+ + NADPH + Ubiquinone → NADP+ + Ubiquinol  (cytosol)
   Genes: WP_092532669.1

17. Thioredoxin reductase (NADPH) (TRDR), EC 1.8.1.9
   H+ + NADPH + Oxidized thioredoxin → NADP+ + Reduced thioredoxin  (cytosol)
   Genes: WP_092528936.1 or WP_092529146.1 or WP_092530224.1 or WP_092535673.1 or WP_092536594.1 or WP_092536714.1

18. CYO1a
   2 H+ [cytosol] + 2 Ferricytochrome c [cytosol] + Ubiquinol [cytosol] → 2 H+ [extracellular space] + 2 Ferrocytochrome c C42H53FeN8O6S2 [cytosol] + Ubiquinone [cytosol]
   Genes: WP_092531958.1 and WP_092531961.1 and WP_092531964.1

19. CYO1b
   0.5 O2 + 2 Ferrocytochrome c C42H53FeN8O6S2 → H2O + 2 Ferricytochrome c  (cytosol)
   Genes: WP_092528786.1 and WP_092531967.1 and WP_092532211.1 and WP_092533400.1